MapMan bin: Cell cycle organisation > cell cycle control > regulation > MuvB/DREAM regulatory complexes > component LIN52-like
Species: Triticum aestivum
Database: MapMan bin assignment (PLAZA 5.0)
Identifier: 13.1.2.1.2
Parent bin: Cell cycle organisation > cell cycle control > regulation > MuvB/DREAM regulatory complexes

Genes assigned to this bin (5):
- LOC123104720 (serine/threonine-protein kinase WNK4)
- LOC123043118 (golgin subfamily A member 6-like protein 22)
- LOC123051014 (golgin subfamily A member 6-like protein 22)
- LOC123122518 (transcriptional regulatory protein AlgP)
- LOC123113006 (transcriptional regulatory protein AlgP)
